One subsystem of AGORA2 Lactococcus lactis subsp cremoris NZ9000, a genome-scale metabolic model of Lactococcus lactis subsp cremoris NZ9000, version 2.01: 10 reactions.
Reactions are grouped by the subsystem they have in other AGORA2 strains.

1. Cobinamide adenyltransferase, EC 2.5.1.17
   ATP + Cobinamide + H+ <=> Adenosyl cobinamide + triphosphate(5-)  (cytoplasm)

2. Adenosyl cobinamide kinase, EC 2.7.1.156
   Adenosyl cobinamide + ATP => Adenosyl cobinamide phosphate + ADP + H+  (cytoplasm)

3. Adenosyl cobinamide phosphate guanyltransferase, EC 2.7.1.156
   Adenosyl cobinamide phosphate + GTP + H+ => Adenosine-GDP-cobinamide + Diphosphate  (cytoplasm)

4. Adenosylcobalamin 5-phosphate synthase, EC 3.1.3.73
   Adenosine-GDP-cobinamide + N1-(alpha-D-ribosyl)-5,6-dimethylbenzimidazole => Adenosylcobalamin + GMP + H+  (cytoplasm)

5. Oxygen Independent coproporphyrinogen-III oxidase, EC 1.3.99.22
   2 S-Adenosyl-L-methionine + Coproporphyrinogen III => 2 CO2 + 2 5-Deoxyadenosine + 2 L-methionine + Protoporphyrinogen IX  (cytoplasm)

6. protoporphyrinogen oxidase (anaerobic), EC 1.3.3.4
   3 Fumarate + Protoporphyrinogen IX => Protoporphyrin + 3 Succinate  (cytoplasm)

7. alpha-ribazole 5-phosphate phosphatase, EC 3.1.3.-
   N1-(5-Phospho-alpha-D-ribosyl)-5,6-dimethylbenzimidazole + H2O => phosphate + N1-(alpha-D-ribosyl)-5,6-dimethylbenzimidazole  (cytoplasm)

8. uroporphyrinogen methyltransferase, EC 2.1.1.107
   2 S-Adenosyl-L-methionine + Uroporphyrinogen III => 2 S-Adenosyl-L-homocysteine + dihydrosirohydrochlorin + H+  (cytoplasm)

9. sirohydrochlorin dehydrogenase (NAD), EC 1.3.1.76, 2.1.1.107
   dihydrosirohydrochlorin + NAD+ => H+ + NADH + sirohydrochlorin  (cytoplasm)

10. sirohydrochlorin ferrochelatase, EC 2.1.1.107, 1.3.1.76, 4.99.1.4
   Fe2+ + sirohydrochlorin => 3 H+ + Siroheme  (cytoplasm)

Subsystem: Vitamin B12 metabolism